Transport, Inner Membrane in Croceicoccus marinus E4A9
Subsystem of EMBL GEMs Croceicoccus marinus E4A9, a genome-scale metabolic model of Croceicoccus marinus E4A9. It holds 128 reactions and 38 genes.
The model file names no subsystems; reactions are grouped by the subsystem or pathway that their identifiers have in BiGG, VMH, KEGG or MetaCyc, so a group may be only a fragment of its pathway.

1. 2-Acyl-sn-glycero-3-phosphoethanolamine (n-C12:0) transporter via facilitated diffusion (periplasm)
   2-Acyl-sn-glycero-3-phosphoethanolamine (n-C12:0) [periplasm] → 2-Acyl-sn-glycero-3-phosphoethanolamine (n-C12:0) [cytosol]

2. 2-Acyl-sn-glycero-3-phosphoethanolamine (n-C14:0) transporter via facilitated diffusion (periplasm)
   2-Acyl-sn-glycero-3-phosphoethanolamine (n-C14:0) [periplasm] → 2-Acyl-sn-glycero-3-phosphoethanolamine (n-C14:0) [cytosol]

3. 2-Acyl-sn-glycero-3-phosphoethanolamine (n-C14:1) transporter via facilitated diffusion (periplasm)
   2-Acyl-sn-glycero-3-phosphoethanolamine (n-C14:1) [periplasm] → 2-Acyl-sn-glycero-3-phosphoethanolamine (n-C14:1) [cytosol]

4. 2-Acyl-sn-glycero-3-phosphoethanolamine (n-C16:0) transporter via facilitated diffusion (periplasm)
   2-Acyl-sn-glycero-3-phosphoethanolamine (n-C16:0) [periplasm] → 2-Acyl-sn-glycero-3-phosphoethanolamine (n-C16:0) [cytosol]

5. 2-Acyl-sn-glycero-3-phosphoethanolamine (n-C16:1) transporter via facilitated diffusion (periplasm)
   2-Acyl-sn-glycero-3-phosphoethanolamine (n-C16:1) [periplasm] → 2-Acyl-sn-glycero-3-phosphoethanolamine (n-C16:1) [cytosol]

6. 2-Acyl-sn-glycero-3-phosphoethanolamine (n-C18:0) transporter via facilitated diffusion (periplasm)
   2-Acyl-sn-glycero-3-phosphoethanolamine (n-C18:0) [periplasm] → 2-Acyl-sn-glycero-3-phosphoethanolamine (n-C18:0) [cytosol]

7. 2-Acyl-sn-glycero-3-phosphoethanolamine (n-C18:1) transporter via facilitated diffusion (periplasm)
   2-Acyl-sn-glycero-3-phosphoethanolamine (n-C18:1) [periplasm] → 2-Acyl-sn-glycero-3-phosphoethanolamine (n-C18:1) [cytosol]

8. 2-Acyl-sn-glycero-3-phosphoglycerol (n-C12:0) transporter via facilitated diffusion (periplasm)
   2-Acyl-sn-glycero-3-phosphoglycerol (n-C12:0) [periplasm] → 2-Acyl-sn-glycero-3-phosphoglycerol (n-C12:0) [cytosol]

9. 2-Acyl-sn-glycero-3-phosphoglycerol (n-C14:0) transporter via facilitated diffusion (periplasm)
   2-Acyl-sn-glycero-3-phosphoglycerol (n-C14:0) [periplasm] → 2-Acyl-sn-glycero-3-phosphoglycerol (n-C14:0) [cytosol]

10. 2-Acyl-sn-glycero-3-phosphoglycerol (n-C14:1) transporter via facilitated diffusion (periplasm)
   2-Acyl-sn-glycero-3-phosphoglycerol (n-C14:1) [periplasm] → 2-Acyl-sn-glycero-3-phosphoglycerol (n-C14:1) [cytosol]

11. 2-Acyl-sn-glycero-3-phosphoglycerol (n-C16:0) transporter via facilitated diffusion (periplasm)
   2-Acyl-sn-glycero-3-phosphoglycerol (n-C16:0) [periplasm] → 2-Acyl-sn-glycero-3-phosphoglycerol (n-C16:0) [cytosol]

12. 2-Acyl-sn-glycero-3-phosphoglycerol (n-C16:1) transporter via facilitated diffusion (periplasm)
   2-Acyl-sn-glycero-3-phosphoglycerol (n-C16:1) [periplasm] → 2-Acyl-sn-glycero-3-phosphoglycerol (n-C16:1) [cytosol]

13. 2-Acyl-sn-glycero-3-phosphoglycerol (n-C18:0) transporter via facilitated diffusion (periplasm)
   2-Acyl-sn-glycero-3-phosphoglycerol (n-C18:0) [periplasm] → 2-Acyl-sn-glycero-3-phosphoglycerol (n-C18:0) [cytosol]

14. 2-Acyl-sn-glycero-3-phosphoglycerol (n-C18:1) transporter via facilitated diffusion (periplasm)
   2-Acyl-sn-glycero-3-phosphoglycerol (n-C18:1) [periplasm] → 2-Acyl-sn-glycero-3-phosphoglycerol (n-C18:1) [cytosol]

15. 3,4DHBZ1t LPAREN pp RPAREN
   H+ [periplasm] + 3,4-Dihydroxybenzoate [periplasm] ⇌ H+ [cytosol] + 3,4-Dihydroxybenzoate [cytosol]
   Genes: WP_083988149.1

16. DHCINM transport via diffusion   periplasm
   3,4-Dihydroxy-trans-cinnamate [periplasm] ⇌ 3,4-Dihydroxy-trans-cinnamate [cytosol]

17. H+/Isovalerate symport (periplasm)
   H+ [periplasm] + 3-Methylbutanoic acid [periplasm] → H+ [cytosol] + 3-Methylbutanoic acid [cytosol]
   Genes: WP_066842900.1

18. Na+/Isovalerate symport (periplasm)
   Sodium [periplasm] + 3-Methylbutanoic acid [periplasm] → Sodium [cytosol] + 3-Methylbutanoic acid [cytosol]
   Genes: WP_066842900.1

19. 4-hydroxybenzoaldehyde transport in via proton symport  (periplasm)
   H+ [periplasm] + 4-Hydroxybenzaldehyde [periplasm] → H+ [cytosol] + 4-Hydroxybenzaldehyde [cytosol]

20. 4 hydroxyphenylacetate transport in via proton symport periplasm
   H+ [periplasm] + 4-Hydroxyphenylacetate [periplasm] → H+ [cytosol] + 4-Hydroxyphenylacetate [cytosol]
   Genes: WP_066844556.1 or WP_066849373.1 or WP_083988092.1

21. 5-Dehydro-D-gluconate transport via proton symport, reversible (periplasm)
   5-Dehydro-D-gluconate [periplasm] + H+ [periplasm] ⇌ 5-Dehydro-D-gluconate [cytosol] + H+ [cytosol]
   Genes: WP_066844981.1

22. Acetate reversible transport via proton symport (periplasm)
   Acetate [periplasm] + H+ [periplasm] ⇌ Acetate [cytosol] + H+ [cytosol]
   Genes: WP_066842900.1

23. Na+/Acetate symport (periplasm)
   Acetate [periplasm] + Sodium [periplasm] ⇌ Acetate [cytosol] + Sodium [cytosol]
   Genes: WP_066842900.1

24. D-alanyl-D-alanine (DalaDala) transport via ABC system (periplasm)
   ATP [cytosol] + H2O [cytosol] + D-Alanyl-D-alanine [periplasm] → ADP [cytosol] + D-Alanyl-D-alanine [cytosol] + H+ [cytosol] + Phosphate [cytosol]

25. L-arabinose transport via proton antiport (periplasm)
   L-Arabinose [cytosol] + H+ [periplasm] → H+ [cytosol] + L-Arabinose [periplasm]
   Genes: WP_066847170.1

26. Arsenite transporter via sodium antiport (periplasm)
   Arsenite [cytosol] + Sodium [periplasm] → Sodium [cytosol] + Arsenite [periplasm]
   Genes: WP_066847208.1

27. L-aspartate transport in via proton symport (periplasm)
   L-Aspartate [periplasm] + H+ [periplasm] → L-Aspartate [cytosol] + H+ [cytosol]
   Genes: WP_066846274.1 or WP_066846646.1

28. Butyrate transport via proton symport, reversible (periplasm)
   Butyrate (n-C4:0) [periplasm] + H+ [periplasm] ⇌ Butyrate (n-C4:0) [cytosol] + H+ [cytosol]
   Genes: WP_066842900.1

29. Butyrate transport via sodium symport (periplasm)
   Butyrate (n-C4:0) [periplasm] + Sodium [periplasm] → Butyrate (n-C4:0) [cytosol] + Sodium [cytosol]
   Genes: WP_066842900.1

30. Benzaldehyde transport in via proton symport (periplasm)
   H+ [periplasm] + Benzaldehyde [periplasm] → H+ [cytosol] + Benzaldehyde [cytosol]

31. Benzoate transport in via proton symport (periplasm)
   H+ [periplasm] + Benzoate [periplasm] → H+ [cytosol] + Benzoate [cytosol]
   Genes: WP_083988033.1

32. Catechol transport via diffusion   periplasm
   Catechol [periplasm] ⇌ Catechol [cytosol]

33. Cadmium (Cd+2) transport out via proton antiport (periplasm)
   Cadmium [cytosol] + H+ [periplasm] + Potassium [periplasm] → H+ [cytosol] + Potassium [cytosol] + Cadmium [periplasm]
   Genes: WP_050600437.1 and WP_050600444.1 and WP_066850912.1 and WP_066850913.1

34. Choline transport via proton symport (periplasm)
   Choline [periplasm] + H+ [periplasm] → Choline [cytosol] + H+ [cytosol]
   Genes: WP_066850453.1

35. CO2 transporter via diffusion (periplasm)
   CO2 [periplasm] ⇌ CO2 [cytosol]
   Genes: none (spontaneous)

36. Cobalt transport out via proton antiporter (periplasm)
   Co2+ [cytosol] + H+ [periplasm] + Potassium [periplasm] → H+ [cytosol] + Potassium [cytosol] + Co2+ [periplasm]
   Genes: WP_050600437.1 and WP_050600444.1 and WP_066850912.1 and WP_066850913.1

37. P-cresol transport out via proton antiport (periplasm)
   P-Cresol [cytosol] + H+ [periplasm] → H+ [cytosol] + P-Cresol [periplasm]

38. L-carnitine outward transport (H+ antiport)
   L-Carnitine [periplasm] + H+ [periplasm] ⇌ L-Carnitine [cytosol] + H+ [cytosol]
   Genes: WP_066844864.1

39. D-alanine transport in via proton symport (periplasm)
   D-Alanine [periplasm] + H+ [periplasm] → D-Alanine [cytosol] + H+ [cytosol]

40. 1-deoxy-d-xyluose transport
   H+ [periplasm] + 1-deoxy-D-xylulose [periplasm] → 1-deoxy-D-xylulose [cytosol] + H+ [cytosol]

41. Ethanol reversible transport via diffusion (periplasm)
   Ethanol [periplasm] ⇌ Ethanol [cytosol]
   Genes: none (spontaneous)

42. Fatty-acid--CoA ligase (isobutanoate transport via vectoral Co-A coupling)
   ATP [cytosol] + Coenzyme A [cytosol] + H+ [periplasm] + Isobutyrate [periplasm] → AMP [cytosol] + H+ [cytosol] + Diphosphate [cytosol] + Isobutyryl-CoA [cytosol]
   Genes: WP_066848321.1

43. Fatty-acid--CoA ligase (butanoate transport via vectoral Co-A coupling)
   ATP [cytosol] + Coenzyme A [cytosol] + Butyrate (n-C4:0) [periplasm] + H+ [periplasm] → AMP [cytosol] + Butanoyl-CoA [cytosol] + H+ [cytosol] + Diphosphate [cytosol]
   Genes: WP_066848321.1

44. Fatty-acid--CoA ligase (isovalerate transport via vectoral Co-A coupling)
   ATP [cytosol] + Coenzyme A [cytosol] + H+ [periplasm] + 3-Methylbutanoic acid [periplasm] → AMP [cytosol] + H+ [cytosol] + Diphosphate [cytosol] + Isovaleryl-CoA [cytosol]
   Genes: WP_066848321.1

45. Iron (III) transport via ABC system (GTP) (periplasm)
   GTP [cytosol] + H2O [cytosol] + Fe3+ [periplasm] → Fe3+ [cytosol] + GDP [cytosol] + H+ [cytosol] + Phosphate [cytosol]
   Genes: WP_066844157.1

46. Enterochelin transport2 via ABC system periplasm
   ATP [cytosol] + Enterochelin [cytosol] + H2O [cytosol] → ADP [cytosol] + H+ [cytosol] + Phosphate [cytosol] + Enterochelin [periplasm]
   Genes: WP_066850172.1 or WP_083987978.1

47. Enterochelin transport (secretion)
   Enterochelin [cytosol] + H+ [periplasm] → H+ [cytosol] + Enterochelin [periplasm]
   Genes: WP_066844191.1

48. Ferulate transport via diffusion   periplasm
   Ferulate [periplasm] ⇌ Ferulate [cytosol]

49. Sn-glycerol-3-phosphoethanolamine transport via ABC system (periplasm)
   ATP [cytosol] + H2O [cytosol] + Sn-Glycero-3-phosphoethanolamine [periplasm] → ADP [cytosol] + Sn-Glycero-3-phosphoethanolamine [cytosol] + H+ [cytosol] + Phosphate [cytosol]

50. Sn-glycerol-3-phosphoglycerol transport via ABC system (periplasm)
   ATP [cytosol] + H2O [cytosol] + Glycerophosphoglycerol [periplasm] → ADP [cytosol] + Glycerophosphoglycerol [cytosol] + H+ [cytosol] + Phosphate [cytosol]

51. D-galacturonate transport via proton symport, reversible (periplasm)
   D-Galacturonate [periplasm] + H+ [periplasm] ⇌ D-Galacturonate [cytosol] + H+ [cytosol]
   Genes: WP_066844556.1 or WP_066849743.1

52. D-gluconate transport via proton symport, reversible (periplasm)
   D-Gluconate [periplasm] + H+ [periplasm] ⇌ D-Gluconate [cytosol] + H+ [cytosol]
   Genes: WP_066844981.1

53. D-glucose transport in via proton symport (periplasm)
   D-Glucose [periplasm] + H+ [periplasm] → D-Glucose [cytosol] + H+ [cytosol]
   Genes: WP_066844621.1

54. D-glucuronate transport via proton symport, reversible (periplasm)
   D-Glucuronate [periplasm] + H+ [periplasm] ⇌ D-Glucuronate [cytosol] + H+ [cytosol]
   Genes: WP_066844556.1 or WP_066849743.1

55. L-glutamate transport via proton symport, reversible (periplasm)
   L-Glutamate [periplasm] + H+ [periplasm] ⇌ L-Glutamate [cytosol] + H+ [cytosol]
   Genes: WP_066846274.1 or WP_066846646.1

56. Sn-Glycerol 3-phosphate transport via ABC system (periplasm), EC 3.6.3.20
   ATP [cytosol] + H2O [cytosol] + Glycerol 3-phosphate [periplasm] → ADP [cytosol] + Glycerol 3-phosphate [cytosol] + H+ [cytosol] + Phosphate [cytosol]

57. Glycolate transport via proton symport, reversible (periplasm)
   Glycolate [periplasm] + H+ [periplasm] ⇌ Glycolate [cytosol] + H+ [cytosol]
   Genes: WP_066850755.1

58. Glycerol transport via channel (periplasm)
   Glycerol [cytosol] ⇌ Glycerol [periplasm]
   Genes: none (spontaneous)

59. Guanosine transport in via proton symport (periplasm)
   Guanosine [periplasm] + H+ [periplasm] → Guanosine [cytosol] + H+ [cytosol]

60. H2O transport via diffusion (periplasm)
   H2O [periplasm] ⇌ H2O [cytosol]
   Genes: none (spontaneous)

61. Hexanoate transport via proton symport, reversible (periplasm)
   H+ [periplasm] + Hexanoate (n-C6:0) [periplasm] ⇌ H+ [cytosol] + Hexanoate (n-C6:0) [cytosol]

62. Hypoxanthine transport (periplasm)
   Hypoxanthine [periplasm] ⇌ Hypoxanthine [cytosol]

63. L-idonate transport via proton symport, reversible (periplasm), EC 3.6.3
   H+ [periplasm] + L-Idonate [periplasm] ⇌ H+ [cytosol] + L-Idonate [cytosol]
   Genes: WP_066844981.1

64. Inosine transport in via proton symport (periplasm)
   H+ [periplasm] + Inosine [periplasm] ⇌ H+ [cytosol] + Inosine [cytosol]

65. L-alanyl-D-glutamate transport in via proton symport (periplasm)
   L-alanine-D-glutamate [periplasm] + H+ [periplasm] → L-alanine-D-glutamate [cytosol] + H+ [cytosol]
   Genes: WP_066847099.1

66. L-alanyl-L-glutamate transport in via proton symport (periplasm)
   L-alanine-L-glutamate [periplasm] + H+ [periplasm] → L-alanine-L-glutamate [cytosol] + H+ [cytosol]
   Genes: WP_066847099.1

67. Lactose transport via proton aniport (periplasm)
   Lactose [cytosol] + H+ [periplasm] → H+ [cytosol] + Lactose [periplasm]
   Genes: WP_066847170.1

68. L-lactate reversible transport via proton symport (periplasm)
   H+ [periplasm] + L-Lactate [periplasm] ⇌ H+ [cytosol] + L-Lactate [cytosol]
   Genes: WP_066850755.1

69. Methanol reversible transport via diffusion (periplasm)
   Methanol [periplasm] ⇌ Methanol [cytosol]
   Genes: none (spontaneous)

70. Nickel transport out via antiport (periplasm)
   Nickel [cytosol] + H+ [periplasm] + Potassium [periplasm] → H+ [cytosol] + Potassium [cytosol] + Nickel [periplasm]
   Genes: WP_050600437.1 and WP_050600444.1 and WP_066850912.1 and WP_066850913.1

71. Phosphatidate transport via ABC system (n-C12:0, periplasm)
   ATP [cytosol] + H2O [cytosol] + 1,2-didodecanoyl-sn-glycerol 3-phosphate [cytosol] → ADP [cytosol] + H+ [cytosol] + Phosphate [cytosol] + 1,2-didodecanoyl-sn-glycerol 3-phosphate [periplasm]
   Genes: WP_066842941.1 or WP_083987905.1

72. Phosphatidate transport via ABC system (n-C14:0, periplasm)
   ATP [cytosol] + H2O [cytosol] + 1,2-ditetradecanoyl-sn-glycerol 3-phosphate [cytosol] → ADP [cytosol] + H+ [cytosol] + Phosphate [cytosol] + 1,2-ditetradecanoyl-sn-glycerol 3-phosphate [periplasm]
   Genes: WP_066842941.1 or WP_083987905.1

73. Phosphatidate transport via ABC system (n-C14:1, periplasm)
   ATP [cytosol] + H2O [cytosol] + 1,2-ditetradec-7-enoyl-sn-glycerol 3-phosphate [cytosol] → ADP [cytosol] + H+ [cytosol] + Phosphate [cytosol] + 1,2-ditetradec-7-enoyl-sn-glycerol 3-phosphate [periplasm]
   Genes: WP_066842941.1 or WP_083987905.1

74. Phosphatidate transport via ABC system (n-C16:0, periplasm)
   ATP [cytosol] + H2O [cytosol] + 1,2-dihexadecanoyl-sn-glycerol 3-phosphate [cytosol] → ADP [cytosol] + H+ [cytosol] + Phosphate [cytosol] + 1,2-dihexadecanoyl-sn-glycerol 3-phosphate [periplasm]
   Genes: WP_066842941.1 or WP_083987905.1

75. Phosphatidate transport via ABC system (n-C16:1, periplasm)
   ATP [cytosol] + H2O [cytosol] + 1,2-dihexadec-9-enoyl-sn-glycerol 3-phosphate [cytosol] → ADP [cytosol] + H+ [cytosol] + Phosphate [cytosol] + 1,2-dihexadec-9-enoyl-sn-glycerol 3-phosphate [periplasm]
   Genes: WP_066842941.1 or WP_083987905.1

76. Phosphatidate transport via ABC system (n-C18:0, periplasm)
   ATP [cytosol] + H2O [cytosol] + 1,2-dioctadecanoyl-sn-glycerol 3-phosphate [cytosol] → ADP [cytosol] + H+ [cytosol] + Phosphate [cytosol] + 1,2-dioctadecanoyl-sn-glycerol 3-phosphate [periplasm]
   Genes: WP_066842941.1 or WP_083987905.1

77. Phosphatidate transport via ABC system (n-C18:1, periplasm)
   ATP [cytosol] + H2O [cytosol] + 1,2-dioctadec-11-enoyl-sn-glycerol 3-phosphate [cytosol] → ADP [cytosol] + H+ [cytosol] + Phosphate [cytosol] + 1,2-dioctadec-11-enoyl-sn-glycerol 3-phosphate [periplasm]
   Genes: WP_066842941.1 or WP_083987905.1

78. Phosphatidylethanolamine transport via ABC system (n-C12:0, periplasm)
   ATP [cytosol] + H2O [cytosol] + Phosphatidylethanolamine (didodecanoyl, n-C12:0) [cytosol] → ADP [cytosol] + H+ [cytosol] + Phosphate [cytosol] + Phosphatidylethanolamine (didodecanoyl, n-C12:0) [periplasm]
   Genes: WP_066842941.1 or WP_083987905.1

79. Phosphatidylethanolamine transport via ABC system (n-C14:0, periplasm)
   ATP [cytosol] + H2O [cytosol] + Phosphatidylethanolamine (ditetradecanoyl, n-C14:0) [cytosol] → ADP [cytosol] + H+ [cytosol] + Phosphate [cytosol] + Phosphatidylethanolamine (ditetradecanoyl, n-C14:0) [periplasm]
   Genes: WP_066842941.1 or WP_083987905.1

80. Phosphatidylethanolamine transport via ABC system (n-C14:1, periplasm)
   ATP [cytosol] + H2O [cytosol] + Phosphatidylethanolamine (ditetradec-7-enoyl, n-C14:1) [cytosol] → ADP [cytosol] + H+ [cytosol] + Phosphate [cytosol] + Phosphatidylethanolamine (ditetradec-7-enoyl, n-C14:1) [periplasm]
   Genes: WP_066842941.1 or WP_083987905.1

81. Phosphatidylethanolamine transport via ABC system (n-C16:0, periplasm)
   ATP [cytosol] + H2O [cytosol] + Phosphatidylethanolamine (dihexadecanoyl, n-C16:0) [cytosol] → ADP [cytosol] + H+ [cytosol] + Phosphate [cytosol] + Phosphatidylethanolamine (dihexadecanoyl, n-C16:0) [periplasm]
   Genes: WP_066842941.1 or WP_083987905.1

82. Phosphatidylethanolamine transport via ABC system (n-C16:1, periplasm)
   ATP [cytosol] + H2O [cytosol] + Phosphatidylethanolamine (dihexadec-9enoyl, n-C16:1) [cytosol] → ADP [cytosol] + H+ [cytosol] + Phosphate [cytosol] + Phosphatidylethanolamine (dihexadec-9enoyl, n-C16:1) [periplasm]
   Genes: WP_066842941.1 or WP_083987905.1

83. Phosphatidylethanolamine transport via ABC system (n-C18:0, periplasm)
   ATP [cytosol] + H2O [cytosol] + Phosphatidylethanolamine (dioctadecanoyl, n-C18:0) [cytosol] → ADP [cytosol] + H+ [cytosol] + Phosphate [cytosol] + Phosphatidylethanolamine (dioctadecanoyl, n-C18:0) [periplasm]
   Genes: WP_066842941.1 or WP_083987905.1

84. Phosphatidylethanolamine transport via ABC system (n-C18:1, periplasm)
   ATP [cytosol] + H2O [cytosol] + Phosphatidylethanolamine (dioctadec-11-enoyl, n-C18:1) [cytosol] → ADP [cytosol] + H+ [cytosol] + Phosphate [cytosol] + Phosphatidylethanolamine (dioctadec-11-enoyl, n-C18:1) [periplasm]
   Genes: WP_066842941.1 or WP_083987905.1

85. Phosphatidylglycerol transport via ABC system (n-C12:0, periplasm)
   ATP [cytosol] + H2O [cytosol] + Phosphatidylglycerol (didodecanoyl, n-C12:0) [cytosol] → ADP [cytosol] + H+ [cytosol] + Phosphate [cytosol] + Phosphatidylglycerol (didodecanoyl, n-C12:0) [periplasm]
   Genes: WP_066842941.1 or WP_083987905.1

86. Phosphatidylglycerol transport via ABC system (n-C14:0, periplasm)
   ATP [cytosol] + H2O [cytosol] + Phosphatidylglycerol (ditetradecanoyl, n-C14:0) [cytosol] → ADP [cytosol] + H+ [cytosol] + Phosphate [cytosol] + Phosphatidylglycerol (ditetradecanoyl, n-C14:0) [periplasm]
   Genes: WP_066842941.1 or WP_083987905.1

87. Phosphatidylglycerol transport via ABC system (n-C14:1, periplasm)
   ATP [cytosol] + H2O [cytosol] + Phosphatidylglycerol (ditetradec-7-enoyl, n-C14:1) [cytosol] → ADP [cytosol] + H+ [cytosol] + Phosphate [cytosol] + Phosphatidylglycerol (ditetradec-7-enoyl, n-C14:1) [periplasm]
   Genes: WP_066842941.1 or WP_083987905.1

88. Phosphatidylglycerol transport via ABC system (n-C16:0, periplasm)
   ATP [cytosol] + H2O [cytosol] + Phosphatidylglycerol (dihexadecanoyl, n-C16:0) [cytosol] → ADP [cytosol] + H+ [cytosol] + Phosphate [cytosol] + Phosphatidylglycerol (dihexadecanoyl, n-C16:0) [periplasm]
   Genes: WP_066842941.1 or WP_083987905.1

89. Phosphatidylglycerol transport via ABC system (n-C16:1, periplasm)
   ATP [cytosol] + H2O [cytosol] + Phosphatidylglycerol (dihexadec-9-enoyl, n-C16:1) [cytosol] → ADP [cytosol] + H+ [cytosol] + Phosphate [cytosol] + Phosphatidylglycerol (dihexadec-9-enoyl, n-C16:1) [periplasm]
   Genes: WP_066842941.1 or WP_083987905.1

90. Phosphatidylglycerol transport via ABC system (n-C18:0, periplasm)
   ATP [cytosol] + H2O [cytosol] + Phosphatidylglycerol (dioctadecanoyl, n-C18:0) [cytosol] → ADP [cytosol] + H+ [cytosol] + Phosphate [cytosol] + Phosphatidylglycerol (dioctadecanoyl, n-C18:0) [periplasm]
   Genes: WP_066842941.1 or WP_083987905.1

91. Phosphatidylglycerol transport via ABC system (n-C18:1, periplasm)
   ATP [cytosol] + H2O [cytosol] + Phosphatidylglycerol (dioctadec-11-enoyl, n-C18:1) [cytosol] → ADP [cytosol] + H+ [cytosol] + Phosphate [cytosol] + Phosphatidylglycerol (dioctadec-11-enoyl, n-C18:1) [periplasm]
   Genes: WP_066842941.1 or WP_083987905.1

92. Phosphatidylglycerophosphate transport via ABC system (n-C12:0, periplasm)
   ATP [cytosol] + H2O [cytosol] + Phosphatidylglycerophosphate (didodecanoyl, n-C12:0) [cytosol] → ADP [cytosol] + H+ [cytosol] + Phosphate [cytosol] + Phosphatidylglycerophosphate (didodecanoyl, n-C12:0) [periplasm]
   Genes: WP_066842941.1 or WP_083987905.1

93. Phosphatidylglycerophosphate transport via ABC system (n-C14:0, periplasm)
   ATP [cytosol] + H2O [cytosol] + Phosphatidylglycerophosphate (ditetradecanoyl, n-C14:0) [cytosol] → ADP [cytosol] + H+ [cytosol] + Phosphate [cytosol] + Phosphatidylglycerophosphate (ditetradecanoyl, n-C14:0) [periplasm]
   Genes: WP_066842941.1 or WP_083987905.1

94. Phosphatidylglycerophosphate transport via ABC system (n-C14:1, periplasm)
   ATP [cytosol] + H2O [cytosol] + Phosphatidylglycerophosphate (ditetradec-7-enoyl, n-C14:1) [cytosol] → ADP [cytosol] + H+ [cytosol] + Phosphate [cytosol] + Phosphatidylglycerophosphate (ditetradec-7-enoyl, n-C14:1) [periplasm]
   Genes: WP_066842941.1 or WP_083987905.1

95. Phosphatidylglycerophosphate transport via ABC system (n-C16:0, periplasm)
   ATP [cytosol] + H2O [cytosol] + Phosphatidylglycerophosphate (dihexadecanoyl, n-C16:0) [cytosol] → ADP [cytosol] + H+ [cytosol] + Phosphate [cytosol] + Phosphatidylglycerophosphate (dihexadecanoyl, n-C16:0) [periplasm]
   Genes: WP_066842941.1 or WP_083987905.1

96. Phosphatidylglycerophosphate transport via ABC system (n-C16:1, periplasm)
   ATP [cytosol] + H2O [cytosol] + Phosphatidylglycerophosphate (dihexadec-9-enoyl, n-C16:1) [cytosol] → ADP [cytosol] + H+ [cytosol] + Phosphate [cytosol] + Phosphatidylglycerophosphate (dihexadec-9-enoyl, n-C16:1) [periplasm]
   Genes: WP_066842941.1 or WP_083987905.1

97. Phosphatidylglycerophosphate transport via ABC system (n-C18:0, periplasm)
   ATP [cytosol] + H2O [cytosol] + Phosphatidylglycerophosphate (dioctadecanoyl, n-C18:0) [cytosol] → ADP [cytosol] + H+ [cytosol] + Phosphate [cytosol] + Phosphatidylglycerophosphate (dioctadecanoyl, n-C18:0) [periplasm]
   Genes: WP_066842941.1 or WP_083987905.1

98. Phosphatidylglycerophosphate transport via ABC system (n-C18:1, periplasm)
   ATP [cytosol] + H2O [cytosol] + Phosphatidylglycerophosphate (dioctadec-11-enoyl, n-C18:1) [cytosol] → ADP [cytosol] + H+ [cytosol] + Phosphate [cytosol] + Phosphatidylglycerophosphate (dioctadec-11-enoyl, n-C18:1) [periplasm]
   Genes: WP_066842941.1 or WP_083987905.1

99. Inorganic diphosphatase (one proton translocation) (periplasm), EC 3.6.1.1
   H2O [cytosol] + Diphosphate [cytosol] → 2 Phosphate [cytosol] + H+ [periplasm]
   Genes: WP_066842400.1

100. H+/Propionate symporter (periplasm)
   H+ [periplasm] + Propionate (n-C3:0) [periplasm] → H+ [cytosol] + Propionate (n-C3:0) [cytosol]
   Genes: WP_066842900.1

101. Na+/Propionate symporter (periplasm)
   Sodium [periplasm] + Propionate (n-C3:0) [periplasm] → Sodium [cytosol] + Propionate (n-C3:0) [cytosol]
   Genes: WP_066842900.1 or WP_066842995.1

102. L-Prolinylglycine (Pro-Gly) transport via ABC system (periplasm)
   ATP [cytosol] + H2O [cytosol] + L-Prolinylglycine [periplasm] → ADP [cytosol] + H+ [cytosol] + Phosphate [cytosol] + L-Prolinylglycine [cytosol]

103. L-proline reversible transport via proton symport (periplasm)
   H+ [periplasm] + L-Proline [periplasm] ⇌ H+ [cytosol] + L-Proline [cytosol]
   Genes: WP_066844864.1

104. Na+/Proline-L symporter (periplasm)
   Sodium [periplasm] + L-Proline [periplasm] → Sodium [cytosol] + L-Proline [cytosol]
   Genes: WP_066842995.1

105. Putrescine transport via ABC system (periplasm), EC 3.6.3.31
   ATP [cytosol] + H2O [cytosol] + Putrescine [periplasm] → ADP [cytosol] + H+ [cytosol] + Phosphate [cytosol] + Putrescine [cytosol]
   Genes: WP_083987793.1

106. Pyruvate reversible transport via proton symport (periplasm)
   H+ [periplasm] + Pyruvate [periplasm] ⇌ H+ [cytosol] + Pyruvate [cytosol]
   Genes: WP_066842900.1

107. Pyruvate transport via sodium symport
   Sodium [periplasm] + Pyruvate [periplasm] → Sodium [cytosol] + Pyruvate [cytosol]
   Genes: WP_066842900.1

108. Salmochelin S4 transport via ABC system periplasm
   ATP [cytosol] + H2O [cytosol] + Salmochelin-S4 [cytosol] → ADP [cytosol] + H+ [cytosol] + Phosphate [cytosol] + Salmochelin-S4 [periplasm]
   Genes: WP_066850172.1 or WP_083987978.1

109. Taurine transport via ABC system (periplasm), EC 3.6.3.36
   ATP [cytosol] + H2O [cytosol] + Taurine [periplasm] → ADP [cytosol] + H+ [cytosol] + Phosphate [cytosol] + Taurine [cytosol]

110. Thymidine transport in via proton symport (periplasm)
   H+ [periplasm] + Thymidine [periplasm] ⇌ H+ [cytosol] + Thymidine [cytosol]

111. UHBZ1t LPAREN pp RPAREN
   H+ [periplasm] + 4-Hydroxybenzoate [periplasm] ⇌ 4-Hydroxybenzoate [cytosol] + H+ [cytosol]
   Genes: WP_083988149.1

112. Vanillateproton symport transport
   H+ [periplasm] + Vanillate [periplasm] ⇌ H+ [cytosol] + Vanillate [cytosol]
   Genes: WP_066850658.1

113. Vanillinproton symport transport
   H+ [periplasm] + Vanillin [periplasm] ⇌ H+ [cytosol] + Vanillin [cytosol]
   Genes: WP_066850658.1

114. Zinc transport out via antiport (periplasm)
   Zinc [cytosol] + H+ [periplasm] + Potassium [periplasm] → H+ [cytosol] + Potassium [cytosol] + Zinc [periplasm]
   Genes: WP_050600437.1 and WP_050600444.1 and WP_066850912.1 and WP_066850913.1

115. Arsenate reversible transport via symport (periplasm)
   H+ [periplasm] + Arsenate [periplasm] ⇌ Arsenate [cytosol] + H+ [cytosol]

116. Arsenate transporter via sodium antiport (periplasm)
   Arsenate [cytosol] + Sodium [periplasm] → Sodium [cytosol] + Arsenate [periplasm]
   Genes: WP_066847208.1

117. D-carnitine outward transport (H+ antiport)
   D-Carnitine [periplasm] + H+ [periplasm] ⇌ D-Carnitine [cytosol] + H+ [cytosol]
   Genes: WP_066844864.1

118. L-carnitine/D-carnitine antiporter (periplasm)
   D-Carnitine [cytosol] + L-Carnitine [periplasm] → L-Carnitine [cytosol] + D-Carnitine [periplasm]

119. D-arabinose transport via proton symport (periplasm)
   H+ [periplasm] + D Arabinose [periplasm] → H+ [cytosol] + D Arabinose [cytosol]

120. D-arabinose transport via proton antiport (periplasm)
   H+ [periplasm] + D Arabinose [cytosol] → H+ [cytosol] + D Arabinose [periplasm]
   Genes: WP_066850685.1

121. Iron (II) transport via ABC system (GTP) (periplasm)
   GTP [cytosol] + H2O [cytosol] + Fe2+ [periplasm] → Fe2+ [cytosol] + GDP [cytosol] + H+ [cytosol] + Phosphate [cytosol]
   Genes: WP_066844157.1

122. Iron(II) transport out via antiport (periplasm)
   Fe2+ [cytosol] + H+ [periplasm] + Potassium [periplasm] → H+ [cytosol] + Potassium [cytosol] + Fe2+ [periplasm]
   Genes: WP_050600437.1 and WP_050600444.1 and WP_066850912.1 and WP_066850913.1

123. Indole transport via proton symport, irreversible (periplasm)
   H+ [cytosol] + Indole [cytosol] → H+ [periplasm] + Indole [periplasm]
   Genes: WP_066848067.1 or (WP_066842801.1 and WP_066848067.1) or (WP_066842801.1 and WP_066847369.1 and WP_066848067.1)

124. Indole transport via proton symport, reversible (periplasm)
   H+ [periplasm] + Indole [periplasm] ⇌ H+ [cytosol] + Indole [cytosol]

125. Melibiose transport in via symport (periplasm)
   H+ [periplasm] + Melibiose [periplasm] → H+ [cytosol] + Melibiose [cytosol]
   Genes: WP_083988127.1

126. Melibiose transport in via antiport (periplasm)
   Melibiose [cytosol] + H+ [periplasm] → H+ [cytosol] + Melibiose [periplasm]
   Genes: WP_066847170.1

127. L-threonine efflux transport via proton antiport (periplasm)
   L-Threonine [cytosol] + H+ [periplasm] → H+ [cytosol] + L-Threonine [periplasm]
   Genes: WP_066847701.1

128. L-threonine reversible transport via proton symport (periplasm)
   H+ [periplasm] + L-Threonine [periplasm] ⇌ H+ [cytosol] + L-Threonine [cytosol]